Organism: Mus musculus

Inferred computationally, by protein orthology, from the curated human pathway; names of forms and residue numbers follow that pathway's proteins.

Steps in order, forming a cycle whose starting point here is arbitrary:

1. BCKDHA:BCKDHB tetramer decarboxylates KIC, KMVA, KIV
Inputs: H+ + BCAAs + Lipo-K105-DBT (Dbt)
Outputs: BCAA-lipoH2-K105-DBT + CO2
Compartment: mitochondrial matrix
Catalysed by: BCKDH, oxidoreductase activity, acting on the aldehyde or oxo group of donors, disulfide as acceptor (active unit: BCKDHA:BCKDHB tetramer) (EC 1.2.4)
Where:
  BCAAs = any of KIC, KMVA, KIV
  KIC = 4-methyl-2-oxopentanoate
  KMVA = (S)-3-methyl-2-oxovalerate
  KIV = 3-methyl-2-oxobutanoate
  Lipo-K105-DBT (Dbt): with N6-lipoyl-L-lysine at 105
  BCAA-lipoH2-K105-DBT = any of 2-Methylbutyryl-lipoH2-K105-DBT (Dbt), Isobutyryl-lipoH2-K105-DBT (Dbt), Isovaleryl-lipoH2-K105-DBT (Dbt)
  2-Methylbutyryl-lipoH2-K105-DBT (Dbt): with N6-lipoyl-L-lysine at 105
  Isobutyryl-lipoH2-K105-DBT (Dbt): with N6-lipoyl-L-lysine at 105
  Isovaleryl-lipoH2-K105-DBT (Dbt): with N6-lipoyl-L-lysine at 105
  BCKDH = complex of 6 DLD dimer:2xFAD, 12 BCKDHA:BCKDHB tetramer, 24 Lipo-K105-DBT (Dbt)
  DLD dimer:2xFAD = complex of 2 DLD, 2 FAD
  BCKDHA:BCKDHB tetramer = complex of 2 BCKDHB, 2 BCKDHA, 4 K+, 2 TDP
  TDP = thiamine(1+) diphosphate(3-)
Evidence (PubMed): 10745006
Follows, from another pathway: 2-oxoglutarate + L-valine => 3-methyl-2-oxobutanoate + L-glutamate; leu, ile, or val + alpha-ketoglutarate <=> a-ketoisocaproate, a-keto-b-methylvalerate, or a-ketoisovalerate + glutamate [BCAT2]; PPM1K dephosphorylates p-BCKDH
Followed by: step 2

2. DBT transfers BCAA to CoA
Inputs: BCAA-lipoH2-K105-DBT + CoA
Outputs: LipoH2-K105-DBT (Dbt) + BCAA-CoAs
Compartment: mitochondrial matrix
Catalysed by: BCKDH, acyltransferase activity, transferring groups other than amino-acyl groups (active unit: Lipo-K105-DBT (Dbt)) (EC 2.3.1)
Where:
  CoA = coenzyme A(4-)
  LipoH2-K105-DBT (Dbt): with N6-lipoyl-L-lysine at 105
  BCAA-CoAs = any of 2MBUT-CoA, ISB-CoA, ISV-CoA
  2MBUT-CoA = (R)-2-methylbutanoyl-CoA(4-)
  ISB-CoA = isobutyryl-CoA(4-)
  ISV-CoA = isovaleryl-CoA(4-)
Evidence (PubMed): 35799415
Follows, from another pathway: PPM1K dephosphorylates p-BCKDH
Followed by: step 3
Leads on, in another pathway, to: GLYAT transfers ISB to glycine; alpha-methylbutyryl-CoA + FAD => tiglyl-CoA + FADH2; isobutyryl-CoA + FAD => methacrylyl-CoA + FADH2; isovaleryl-CoA + FAD => beta-methylcrotonyl-CoA + FADH2; CRAT transfers ISB to CAR

3. DLD dimer dehydrogenates dihydrolipoyl
Inputs: NAD + LipoH2-K105-DBT (Dbt)
Outputs: H+ + Lipo-K105-DBT (Dbt) + NADH
Compartment: mitochondrial matrix
Catalysed by: BCKDH, dihydrolipoyl dehydrogenase (NADH) activity (active unit: DLD dimer:2xFAD) (EC 1.8.1.4)
Evidence (PubMed): 15946682, 28579060, 26456061, 37701333
Follows, from another pathway: PPM1K dephosphorylates p-BCKDH
Followed by: step 1

Participating genes (4): Bckdha, Bckdhb, Dbt, Dld

Name of the pathway: BCKDH synthesizes BCAA-CoA from KIC, KMVA, KIV
Reactome R-MMU-9859138

Part of: Branched-chain amino acid catabolism

Evidence (PubMed): 10745006, 15946682, 33050626, 7918575, 11839747, 2188967